Organism: Luteimonas gilva. Proteins placed by automatic annotation (unreviewed entries).

Sub-pathway: L-seryl-tRNA(Sec) from L-serine and tRNA(Sec)
Step 1 of 1: serine--tRNA ligase (EC 6.1.1.11). Genes: serS (FCE95_03470, A0A4U5K331)
  tRNA(Ser) + L-serine + ATP = L-seryl-tRNA(Ser) + AMP + diphosphate + H(+) [RHEA:12292]
  tRNA(Sec) + L-serine + ATP = L-seryl-tRNA(Sec) + AMP + diphosphate + H(+) [RHEA:42580]

Pathway: selenocysteinyl-tRNA(Sec) biosynthesis (aminoacyl-trna biosynthesis) in Luteimonas gilva.
